Purine biosynthesis in Comamonas thiooxydans CNB-1

Genome GCF_000093145.3 (Betaproteobacteria); 17 of 20 orthologous groups present.

- PurF, Glutamine phosphoribosylpyrophosphate amidotransferase (COG0034; EC 2.4.2.14): CTCNB1_RS07180 (WP_003061095.1, 502 aa)
  5-phospho-beta-D-ribosylamine + L-glutamate + diphosphate = 5-phospho-alpha-D-ribose 1-diphosphate + L-glutamine + H2O
- PurD, Phosphoribosylamine-glycine ligase (COG0151; EC 6.3.4.13): CTCNB1_RS14910 (WP_003062772.1, 430 aa)
  5-phospho-beta-D-ribosylamine + glycine + ATP = N(1)-(5-phospho-beta-D-ribosyl)glycinamide + ADP + phosphate + H(+)
- PurN, Folate-dependent phosphoribosylglycinamide formyltransferase (COG0299; EC 2.1.2.2): CTCNB1_RS04445 (WP_012837191.1, 192 aa)
  N(1)-(5-phospho-beta-D-ribosyl)glycinamide + (6R)-10-formyltetrahydrofolate = N(2)-formyl-N(1)-(5-phospho-beta-D-ribosyl)glycinamide + (6S)-5,6,7,8-tetrahydrofolate + H(+)
- PurT, Formate-dependent phosphoribosylglycinamide formyltransferase (COG0027; EC 2.1.2.-): CTCNB1_RS05045 (WP_041744437.1, 405 aa)
- PurU, Formyltetrahydrofolate hydrolase (COG0788; EC 3.5.1.10): CTCNB1_RS22285 (WP_003068559.1, 282 aa)
  (6R)-10-formyltetrahydrofolate + H2O = (6S)-5,6,7,8-tetrahydrofolate + formate + H(+)
- PurL1, Phosphoribosylformylglycinamidine (FGAM) synthase, synthetase domain (COG0046; EC 6.3.5.3): CTCNB1_RS08745 (WP_012837828.1, 1336 aa)
  N(2)-formyl-N(1)-(5-phospho-beta-D-ribosyl)glycinamide + L-glutamine + ATP + H2O = 2-formamido-N(1)-(5-O-phospho-beta-D-ribosyl)acetamidine + L-glutamate + ADP + phosphate + H(+)
- PurL2, Phosphoribosylformylglycinamidine (FGAM) synthase, glutamine amidotransferase domain (COG0047; EC 6.3.5.3): CTCNB1_RS08745 (WP_012837828.1, 1336 aa)
  N(2)-formyl-N(1)-(5-phospho-beta-D-ribosyl)glycinamide + L-glutamine + ATP + H2O = 2-formamido-N(1)-(5-O-phospho-beta-D-ribosyl)acetamidine + L-glutamate + ADP + phosphate + H(+)
- PurM, Phosphoribosylaminoimidazole (AIR) synthetase (COG0150; EC 6.3.3.1): CTCNB1_RS18590 (WP_003070848.1, 350 aa)
  2-formamido-N(1)-(5-O-phospho-beta-D-ribosyl)acetamidine + ATP = 5-amino-1-(5-phospho-beta-D-ribosyl)imidazole + ADP + phosphate + H(+)
- PurK, Phosphoribosylaminoimidazole carboxylase (NCAIR synthetase) (COG0026; EC 6.3.4.18): CTCNB1_RS23300 (WP_012840207.1, 390 aa)
  5-amino-1-(5-phospho-beta-D-ribosyl)imidazole + hydrogencarbonate + ATP = 5-carboxyamino-1-(5-phospho-D-ribosyl)imidazole + ADP + phosphate + 2 H(+)
- PurE, Phosphoribosylcarboxyaminoimidazole (NCAIR) mutase (COG0041; EC 5.4.99.18): CTCNB1_RS23295 (WP_041744370.1, 164 aa)
  5-carboxyamino-1-(5-phospho-D-ribosyl)imidazole + H(+) = 5-amino-1-(5-phospho-D-ribosyl)imidazole-4-carboxylate
- PurC, Phosphoribosylaminoimidazole-succinocarboxamide (SAICAR) synthase (COG0152; EC 6.3.2.6): CTCNB1_RS23670 (WP_003067010.1, 305 aa)
  5-amino-1-(5-phospho-D-ribosyl)imidazole-4-carboxylate + L-aspartate + ATP = (2S)-2-[5-amino-1-(5-phospho-beta-D-ribosyl)imidazole-4-carboxamido]succinate + ADP + phosphate + 2 H(+)
- PurB, Adenylosuccinate lyase (COG0015; EC 4.3.2.2): CTCNB1_RS24170 (WP_034382447.1, 459 aa)
  (1) N(6)-(1,2-dicarboxyethyl)-AMP = fumarate + AMP. (2) (2S)-2-[5-amino-1-(5-phospho-beta-D-ribosyl)imidazole-4-carboxamido]succinate = 5-amino-1-(5-phospho-beta-D-ribosyl)imidazole-4-carboxamide + fumarate
- PurH, Phosphoribosylaminoimidazolecarboxamide formyltransferase (AICAR transformylase) (COG0138; EC 2.1.2.3): CTCNB1_RS20385 (WP_003071138.1, 532 aa)
  (6R)-10-formyltetrahydrofolate + 5-amino-1-(5-phospho-beta-D-ribosyl)imidazole-4-carboxamide = 5-formamido-1-(5-phospho-D-ribosyl)imidazole-4-carboxamide + (6S)-5,6,7,8-tetrahydrofolate
- PurA, Adenylosuccinate synthase (COG0104; EC 6.3.4.4): CTCNB1_RS16850 (WP_003063796.1, 458 aa)
  IMP + L-aspartate + GTP = N(6)-(1,2-dicarboxyethyl)-AMP + GDP + phosphate + 2 H(+)
- GuaB, IMP dehydrogenase/GMP reductase (COG0516; EC 1.1.1.205): CTCNB1_RS04645 (WP_012837214.1, 325 aa), CTCNB1_RS12405 (WP_003064862.1, 491 aa)
  IMP + NAD(+) + H2O = XMP + NADH + H(+)
- GuaA1, GMP synthase, glutamine amidotransferase domain (COG0518; EC 6.3.5.2): CTCNB1_RS11425 (WP_012838281.1, 260 aa), CTCNB1_RS12420 (WP_041744536.1, 538 aa), CTCNB1_RS25975 (WP_238554139.1, 121 aa)
  XMP + L-glutamine + ATP + H2O = GMP + L-glutamate + AMP + diphosphate + 2 H(+)
- GuaA2, GMP synthase, PP-ATPase domain/subunit (COG0519; EC 6.3.5.2): CTCNB1_RS12420 (WP_041744536.1, 538 aa)
  XMP + L-glutamine + ATP + H2O = GMP + L-glutamate + AMP + diphosphate + 2 H(+)
Not found in this genome: PurS (COG1828), PurP (COG1759), PurO (COG3363)
